A KEGG organism pathway
Organism: Borrelia puertoricensis (Prokaryotes > Bacteria > Spirochaetota > Borrelia)
Projected from a reference pathway through KEGG orthologs, so not all of it need apply to this organism.

Reaction sequence 1
1) Pantothenate => D-4'-Phosphopantothenate. ATP + Pantothenate <=> ADP + D-4'-Phosphopantothenate (R03018, EC 2.7.1.33). Catalysed by type III pantothenate kinase: bpuSUM_000526.
2) D-4'-Phosphopantothenate => (R)-4'-Phosphopantothenoyl-L-cysteine. CTP + D-4'-Phosphopantothenate + L-Cysteine <=> CMP + Diphosphate + (R)-4'-Phosphopantothenoyl-L-cysteine (R04231, EC 6.3.2.5). Catalysed by phosphopantothenoylcysteine decarboxylase / phosphopantothenate---cysteine ligase: coaBC (bpuSUM_000825).
3) (R)-4'-Phosphopantothenoyl-L-cysteine => Pantetheine 4'-phosphate. (R)-4'-Phosphopantothenoyl-L-cysteine <=> Pantetheine 4'-phosphate + CO2 (R03269, EC 4.1.1.36). Catalysed by phosphopantothenoylcysteine decarboxylase / phosphopantothenate---cysteine ligase: coaBC.
4) Pantetheine 4'-phosphate <=> Dephospho-CoA. ATP + Pantetheine 4'-phosphate <=> Diphosphate + Dephospho-CoA (R03035, EC 2.7.7.3). Catalysed by pantetheine-phosphate adenylyltransferase: coaD (bpuSUM_000708).
5) Dephospho-CoA => CoA. ATP + Dephospho-CoA <=> ADP + CoA (R00130, EC 2.7.1.24). Catalysed by dephospho-CoA kinase: bpuSUM_000549.

Further reactions
* CoA + Apo-[acyl-carrier protein] => Acyl-carrier protein + Adenosine 3',5'-bisphosphate. CoA + Apo-[acyl-carrier protein] <=> Adenosine 3',5'-bisphosphate + Acyl-carrier protein (R01625, EC 2.7.8.7). Catalysed by holo-[acyl-carrier protein] synthase: acpS (bpuSUM_000012).
* Pantetheine => Pantetheine 4'-phosphate. ATP + Pantetheine <=> ADP + Pantetheine 4'-phosphate (R02971, EC 2.7.1.33). Catalysed by type III pantothenate kinase: bpuSUM_000526.
* N-((R)-Pantothenoyl)-L-cysteine => (R)-4'-Phosphopantothenoyl-L-cysteine. ATP + N-((R)-Pantothenoyl)-L-cysteine <=> ADP + (R)-4'-Phosphopantothenoyl-L-cysteine (R04391, EC 2.7.1.33). Catalysed by type III pantothenate kinase: bpuSUM_000526.

Name of this pathway: Pantothenate and CoA biosynthesis - Borrelia puertoricensis
KEGG pathway bpur00770
Class: Metabolism > Metabolism of cofactors and vitamins

Modules complete in this genome
* Coenzyme A biosynthesis, pantothenate => CoA (M00120)
